# Benzoate degradation - Haliscomenobacter hydrossis
KEGG pathway hhy00362
Organism: Haliscomenobacter hydrossis (Prokaryotes > Bacteria > Bacteroidota > Haliscomenobacter)
Projected from a reference pathway through KEGG orthologs, so not all of it need apply to this organism.
Class: Metabolism > Xenobiotics biodegradation and metabolism

[Reactions]
2-Oxo-2,3-dihydrofuran-5-acetate => 3-Oxoadipate. 2-Oxo-2,3-dihydrofuran-5-acetate + H2O <=> 3-Oxoadipate (R02991, EC 3.1.1.24). Catalysed by 3-oxoadipate enol-lactonase / 4-carboxymuconolactone decarboxylase: Halhy_5004.
Cyclohexane-1-carboxylate => trans-4-Hydroxycyclohexanecarboxylate. Cyclohexane-1-carboxylate + 2 Reduced ferredoxin + Oxygen + 2 H+ <=> trans-4-Hydroxycyclohexanecarboxylate + 2 Oxidized ferredoxin + H2O (R13327, EC 1.14.15.40). Catalysed by ferredoxin, 2Fe-2S: Halhy_0255.
3-Oxoadipyl-CoA => Succinyl-CoA + Acetyl-CoA. Succinyl-CoA + Acetyl-CoA <=> CoA + 3-Oxoadipyl-CoA (R00829, EC 2.3.1.16, 2.3.1.174). Catalysed by acetyl-CoA acyltransferase: Halhy_5377; 3-oxoadipyl-CoA thiolase: Halhy_5000.
3,4-Dihydroxybenzoate => 3-Carboxy-cis,cis-muconate. 3,4-Dihydroxybenzoate + Oxygen <=> 3-Carboxy-cis,cis-muconate (R01631, EC 1.13.11.3). Catalysed by protocatechuate 3,4-dioxygenase, alpha subunit: Halhy_5002; protocatechuate 3,4-dioxygenase, beta subunit: Halhy_5003, Halhy_2358.
3-Carboxy-cis,cis-muconate => 2-Carboxy-2,5-dihydro-5-oxofuran-2-acetate. 2-Carboxy-2,5-dihydro-5-oxofuran-2-acetate <=> 3-Carboxy-cis,cis-muconate (R03307, EC 5.5.1.2). Catalysed by 3-carboxy-cis,cis-muconate cycloisomerase: Halhy_4999.
2-Carboxy-2,5-dihydro-5-oxofuran-2-acetate <=> 2-Oxo-2,3-dihydrofuran-5-acetate. 2-Carboxy-2,5-dihydro-5-oxofuran-2-acetate <=> 2-Oxo-2,3-dihydrofuran-5-acetate + CO2 (R03470, EC 4.1.1.44). Catalysed by 3-oxoadipate enol-lactonase / 4-carboxymuconolactone decarboxylase: Halhy_5004.
4-Hydroxybenzoate <=> 3,4-Dihydroxybenzoate. 4-Hydroxybenzoate + Oxygen + NADPH + H+ <=> 3,4-Dihydroxybenzoate + NADP+ + H2O (R01298, EC 1.14.13.2). Catalysed by p-hydroxybenzoate 3-monooxygenase: Halhy_5005.
3-Hydroxypimeloyl-CoA => 3-Oxopimeloyl-CoA. 3-Hydroxypimeloyl-CoA + NAD+ <=> 3-Oxopimeloyl-CoA + NADH + H+ (R05305, EC 1.1.1.35). Catalysed by 3-hydroxyacyl-CoA dehydrogenase / enoyl-CoA hydratase / 3-hydroxybutyryl-CoA epimerase: Halhy_1360; 3-hydroxyacyl-CoA dehydrogenase: Halhy_5376.
3-Oxopimeloyl-CoA => Glutaryl-CoA. 3-Oxopimeloyl-CoA + CoA <=> Glutaryl-CoA + Acetyl-CoA (R05586, EC 2.3.1.16). Catalysed by acetyl-CoA acyltransferase: Halhy_5377.
Glutaryl-CoA => Crotonoyl-CoA. Glutaryl-CoA + Electron-transferring flavoprotein <=> Crotonoyl-CoA + Reduced electron-transferring flavoprotein + CO2 (R02488, EC 1.3.8.6). Catalysed by glutaryl-CoA dehydrogenase: Halhy_1845.
Crotonoyl-CoA => (S)-3-Hydroxybutanoyl-CoA. (S)-3-Hydroxybutanoyl-CoA <=> Crotonoyl-CoA + H2O (R03026, EC 4.2.1.17). Catalysed by 3-hydroxyacyl-CoA dehydrogenase / enoyl-CoA hydratase / 3-hydroxybutyryl-CoA epimerase: Halhy_1360.
(S)-3-Hydroxybutanoyl-CoA => Acetoacetyl-CoA. (S)-3-Hydroxybutanoyl-CoA + NADP+ <=> Acetoacetyl-CoA + NADPH + H+ (R01976, EC 1.1.1.157). Catalysed by 3-hydroxybutyryl-CoA dehydrogenase: Halhy_0179, Halhy_3791.
Acetoacetyl-CoA => Acetyl-CoA. 2 Acetyl-CoA <=> CoA + Acetoacetyl-CoA (R00238, EC 2.3.1.16, 2.3.1.9). Catalysed by acetyl-CoA C-acetyltransferase: Halhy_1361, Halhy_0418; acetyl-CoA acyltransferase: Halhy_5377.
